Organism: Legionella steelei. Proteins placed by automatic annotation (unreviewed entries).

Sub-pathway: D-glyceraldehyde 3-phosphate and glycerone phosphate from D-glucose
Step 2 of 4: glucose-6-phosphate isomerase (EC 5.3.1.9). Genes: pgi (Lste_3334, A0A0W0ZDL6)
  alpha-D-glucose 6-phosphate = beta-D-fructose 6-phosphate [RHEA:11816]
Step 3 of 4: diphosphate--fructose-6-phosphate 1-phosphotransferase (EC 2.7.1.90). Genes: pfp (Lste_1025, A0A0W0ZFH1)
  beta-D-fructose 6-phosphate + diphosphate = beta-D-fructose 1,6-bisphosphate + phosphate + H(+) [RHEA:13613]
Step 4 of 4: fructose-bisphosphate aldolase (EC 4.1.2.13). Genes: Lste_1888 (A0A0W0ZIA3)
  beta-D-fructose 1,6-bisphosphate = D-glyceraldehyde 3-phosphate + dihydroxyacetone phosphate [RHEA:14729]

Sub-pathway: D-glyceraldehyde 3-phosphate from glycerone phosphate
Step 1 of 1: triose-phosphate isomerase (EC 5.3.1.1). Genes: tpi (Lste_2859, A0A0W0ZKD2)
  D-glyceraldehyde 3-phosphate = dihydroxyacetone phosphate [RHEA:18585]

Sub-pathway: pyruvate from D-glyceraldehyde 3-phosphate
Step 2 of 5: phosphoglycerate kinase (EC 2.7.2.3). Genes: pgk (Lste_2464, A0A0W0ZJS3)
  (2R)-3-phosphoglycerate + ATP = (2R)-3-phospho-glyceroyl phosphate + ADP [RHEA:14801]
Step 3 of 5: phosphoglycerate mutase (2,3-diphosphoglycerate-dependent) (EC 5.4.2.11); phosphoglycerate mutase (2,3-diphosphoglycerate-independent) (EC 5.4.2.12). Genes: gpmI (Lste_1867, A0A0W0ZHR1)
  (2R)-2-phosphoglycerate = (2R)-3-phosphoglycerate [RHEA:15901]
Step 4 of 5: phosphopyruvate hydratase (EC 4.2.1.11). Genes: eno (Lste_0390, A0A0W0ZPW5)
  (2R)-2-phosphoglycerate = phosphoenolpyruvate + H2O [RHEA:10164]
Step 5 of 5: pyruvate kinase (EC 2.7.1.40). Genes: pykA (Lste_2465, A0A0W0ZJK4)
  pyruvate + ATP = phosphoenolpyruvate + ADP + H(+) [RHEA:18157]

Pathway: glycolysis (carbohydrate degradation) in Legionella steelei.
